MapMan bin: Protein homeostasis > ubiquitin-proteasome system > ubiquitin-fold protein conjugation > ubiquitin conjugation (ubiquitylation) > ubiquitin-ligase E3 activities > RING-domain E3 ligase activities > RING-H2-class ligase activities > ubiquitin protein ligase (RIE1)
Species: Beta vulgaris
Database: MapMan bin assignment (PLAZA 5.0)
Identifier: 19.2.2.1.4.3.3.7
Parent bin: Protein homeostasis > ubiquitin-proteasome system > ubiquitin-fold protein conjugation > ubiquitin conjugation (ubiquitylation) > ubiquitin-ligase E3 activities > RING-domain E3 ligase activities > RING-H2-class ligase activities

Genes assigned to this bin (7):
EL10Ac9g21979, EL10Ac6g14198, EL10Ac8g18549, EL10Ac3g07346, EL10Ac5g12745, EL10Ac1g00513, EL10Ac2g02542
